Acetyl-CoA biosynthesis in Eubacterium ventriosum

Class: Metabolic intermediate biosynthesis. Proteins placed by automatic annotation (unreviewed entries).

Sub-pathway: acetyl-CoA from acetate
Step 1 of 2: acetate kinase (EC 2.7.2.1). Genes: ackA (DW944_05480, A0A413R9V9)
  acetate + ATP = acetyl phosphate + ADP [RHEA:11352]
